Organism: Metschnikowia pulcherrima. Proteins placed by automatic annotation (unreviewed entries).

Other members. Genes: HF325_006504 (A0A8H7GM10), HF325_003069 (A0A8H7GT81), HF325_000317 (A0A8H7LEP3)

Pathway: cellulose degradation (glycan metabolism) in Metschnikowia pulcherrima.
